Urea degradation in Dactylellina haptotyla CBS 200.50

Class: Nitrogen metabolism. Proteins placed by automatic annotation (unreviewed entries).

Sub-pathway: CO(2) and NH(3) from urea (urease route)
Step 1 of 1: urease (EC 3.5.1.5). Genes: H072_3465 (S8AHM9)
  urea + 2 H2O + H(+) = hydrogencarbonate + 2 NH4(+) [RHEA:20557]
